Terpenoid backbone biosynthesis in unclassified Sutterella (metagenomic species pangenome msp_0466)
Subsystem of Gut microbiome atlas model msp_0466, a genome-scale metabolic model of unclassified Sutterella (metagenomic species pangenome msp_0466). It holds 15 reactions.
The model file names no subsystems; reactions are grouped by the subsystem or pathway that their identifiers have in BiGG, VMH, KEGG or MetaCyc, so a group may be only a fragment of its pathway.

reaction | equation | compartment | EC | gene rule | PMID
rxn01501: (R)-Mevalonate:NADP+ oxidoreductase (CoA acylating) | 2 NADP + CoA + Mevalonic acid <-> 2 NADPH + 2 H+ + HMG-CoA | cytosol | 1.1.1.34 | - | -
rxn02322: ATP:(R)-5-phosphomevalonate phosphotransferase | ATP + 5-phosphomevalonate <-> ADP + 5-diphosphomevalonate | cytosol | 2.7.4.2 | - | -
rxn00829: ATP:(R)-5-diphosphomevalonate carboxy-lyase (dehydrating) | ATP + 5-diphosphomevalonate -> ADP + Phosphate + CO2 + Isopentenyldiphosphate | cytosol | 4.1.1.33 | - | -
rxn00830: Isopentenyl-diphosphate delta3-delta2-isomerase | Isopentenyldiphosphate <-> DMAPP | cytosol | 5.3.3.2 | - | -
rxn01213: Dimethylallyl-diphosphate:isopentenyl-diphosphate | Isopentenyldiphosphate + DMAPP -> PPi + Geranyldiphosphate | cytosol | 2.5.1.1, 2.5.1.10, 2.5.1.29 | - | -
rxn01466: Geranyl-diphosphate:isopentenyl-diphosphate geranyltrans-transferase | Isopentenyldiphosphate + Geranyldiphosphate -> PPi + Farnesyldiphosphate | cytosol | 2.5.1.1, 2.5.1.10, 2.5.1.29 | - | -
rxn10785: decaprenyl synthase | 7 Isopentenyldiphosphate + Farnesyldiphosphate -> 7 PPi + all trans Decaprenyl diphosphate | cytosol | 2.5.1.91 | - | -
rxn04308: di-trans,poly-cis-Decaprenyl-diphosphate:isopentenyl-diphosphate | 7 Isopentenyldiphosphate + trans,trans,cis-Geranylgeranyl diphosphate -> 7 PPi + Bactoprenyl diphosphate | cytosol | 2.5.1.31 | - | -
rxn03907: CTP: 2-C-Methyl-D-erythritol 4-phosphate cytidylyltransferase | CTP + 2-C-methyl-D-erythritol4-phosphate <-> PPi + 4--cytidine5-diphospho-2-C-methyl-D-erythritol | cytosol | 2.7.7.60 | - | -
rxn03908: ATP: 4-(Cytidine 5'-diphospho)-2-C-methyl-D-erythritol | ATP + 4--cytidine5-diphospho-2-C-methyl-D-erythritol <-> ADP + 2-phospho-4--cytidine5-diphospho-2-C-methyl-D-erythritol | cytosol | 2.7.1.148 | - | -
rxn03910: 2-Phospho-4-(cytidine 5'-diphospho)-2-C-methyl-D-erythritol | CMP + 2-C-methyl-D-erythritol2-4-cyclodiphosphate -> 2-phospho-4--cytidine5-diphospho-2-C-methyl-D-erythritol | cytosol | 4.6.1.12 | - | -
rxn03958: 1-Deoxy-D-xylulose-5-phosphate isomeroreductase | NADP + 2-C-methyl-D-erythritol4-phosphate <-> NADPH + H+ + 1-deoxy-D-xylulose5-phosphate | cytosol | 1.1.1.267 | - | -
rxn14070: (E)-4-hydroxy-3-methylbut-2-en-1-yl-diphosphate:oxidized ferredoxinoxidoreductase (hydrating) | 2-C-methyl-D-erythritol2-4-cyclodiphosphate + 2 Reducedferredoxin <-> H2O + 1-Hydroxy-2-methyl-2-butenyl 4-diphosphate + 2 Oxidizedferredoxin | cytosol | 1.17.7.1 | - | -
rxn04113: isopentenyl-diphosphate:NAD(P)+ oxidoreductase | NADPH + H+ + 1-Hydroxy-2-methyl-2-butenyl 4-diphosphate -> H2O + NADP + Isopentenyldiphosphate | cytosol | 1.17.1.2 | - | -
rxn08352: 1-hydroxy-2-methyl-2-(E)-butenyl 4-diphosphate reductase (dmpp) | NADH + H+ + 1-Hydroxy-2-methyl-2-butenyl 4-diphosphate -> H2O + NAD + DMAPP | cytosol | 1.17.1.2 | - | -